CoA synthesis in Flavonifractor plautii ERR2221213
Subsystem of AGORA2 Flavonifractor plautii ERR2221213, a genome-scale metabolic model of Flavonifractor plautii ERR2221213, version 2.01. It holds 8 reactions and 8 genes.

- apoprotein + CoA => acyl carrier protein + H+ + adenosine 3,5-bismonophosphate(4-) in the cytosol. acyl-carrier protein synthase (EC 2.7.8.7), no gene assigned.
- 2-Dehydropantoate + H+ + NADPH <=> NADP+ + (R)-Pantoate in the cytosol. 2 dehydropantoate 2 reductase (EC 1.1.1.169), encoded by ERR2221213.contigs.RAST.CDS.1245 or ERR2221213.contigs.RAST.CDS.2226.
- ATP + (R)-Pantothenate => D-4-Phosphopantothenate + ADP + H+ in the cytosol. Pantothenate Kinase (EC 2.7.1.33), encoded by ERR2221213.contigs.RAST.CDS.958 or ERR2221213.contigs.RAST.CDS.1876 or ERR2221213.contigs.RAST.CDS.3060.
- D-4-Phosphopantothenate + ATP + L-cysteine => N-((R)-4-Phosphopantothenoyl)-L-cysteine + AMP + H+ + Diphosphate in the cytosol. Phosphopantothenate-Cysteine Ligase (EC 6.3.2.-, 6.3.2.5), encoded by ERR2221213.contigs.RAST.CDS.961.
- N-((R)-4-Phosphopantothenoyl)-L-cysteine + H+ => CO2 + Pantetheine 4-phosphate in the cytosol. Phosphopantothenoylcysteine Decarboxylase (EC 4.1.1.36), encoded by ERR2221213.contigs.RAST.CDS.961 and ERR2221213.contigs.RAST.CDS.961.
- ATP + H+ + Pantetheine 4-phosphate => Dephospho-CoA + Diphosphate in the cytosol. Phosphopantetheine Adenylyltransferase (Ec 2.7.7.3), encoded by ERR2221213.contigs.RAST.CDS.2699.
- ATP + Dephospho-CoA => ADP + CoA + H+ in the cytosol. Dephospho Coenzyme A Kinase (EC 2.7.1.24), encoded by ERR2221213.contigs.RAST.CDS.2380.
- D-4-Phosphopantothenate + CTP + L-cysteine => N-((R)-4-Phosphopantothenoyl)-L-cysteine + CMP + H+ + Diphosphate in the cytosol. (R)-4-Phosphopantothenate:L-Cysteine Ligase Ec:6.3.2.5, encoded by ERR2221213.contigs.RAST.CDS.961.